KBase model GCF_001597285.1: Exchange and demand reactions
Organism: Aquipseudomonas alcaligenes
96 reactions.

Boundary reactions, extracellular space, leaves the system: Gly-Gln; Gly-Cys; L-Aspartate; Ubiquinone-8; L-methionine R-oxide; Sulfoacetate; hexanesulfonate; Gly-Met; Taurine; Spermidine; L-Cysteate; gly-asp-L; Vitamin B12; L-Alanine; Fumarate; Gly-Phe; Ornithine; Glycerol-3-phosphate; Isethionate; Thiamin; D-Methionine; Hg2+; Nitrite; MOPS; Ala-His; Uracil; Cys-Gly; H2S2O3; L-Malate; L-Valine; Ala-Gln; Cd2+; Cbl; L-alanylglycine; Ala-Leu; L-Methionine S-oxide; L-Glutamate; L-Histidine; Pb; L-Methionine; CO2; Succinate; Vitamin B12r; L-Arginine; Gly-Tyr; methanesulfonate; ala-L-asp-L; Gly-Leu; L-Lysine; ala-L-glu-L; Nitrate; Ferrichrome; gly-glu-L; met-L-ala-L; ocdca; L-Tyrosine; Palmitate; L-Tryptophan; Aminoethanol; L-Leucine; Ubiquinol-8; gly-pro-L; Myristic acid; PPi; Putrescine; Cadaverine; L-Proline; ethanesulfonate; L-Isoleucine; L-Phenylalanine; L-Lactate; Nicotinamide ribonucleotide; HYXN; butanesulfonate; Choline; ala-L-Thr-L; gly-asn-L.
Boundary reactions, extracellular space, both ways: Ca2+; O2; H+; Sulfate; Cl-; Mn2+; fe3; K+; Co2+; Phosphate; Cu2+; Zn2+; Mg; D-Glucose; NH3; Na+; H2O.
Boundary reactions, cytosol, leaves the system: Biomass; S-Adenosyl-4-methylthio-2-oxobutanoate.